One subsystem of EMBL GEMs Corynebacterium sphenisci DSM 44792, a genome-scale metabolic model of Corynebacterium sphenisci DSM 44792: 31 reactions and 9 genes.
The model file names no subsystems; reactions are grouped by the subsystem or pathway that their identifiers have in BiGG, VMH, KEGG or MetaCyc, so a group may be only a fragment of its pathway.

- Enterochelin + UDPglucose -> H+ + UDP + Enterobactin monoglycosylated in the cytosol. Glycosyl transferase, no gene assigned.
- UDPglucose + Enterobactin monoglycosylated -> H+ + UDP + Salmochelin-S4 in the cytosol. Glycosyl transferase, no gene assigned.
- Enterochelin [periplasm] + H+ [periplasm] -> H+ [cytosol] + Enterochelin [extracellular space]. Enterochelin transport (secretion periplasm), encoded by WP_084210362.1.
- ATP [cytosol] + H2O [cytosol] + Magnesium [periplasm] -> ADP [cytosol] + H+ [cytosol] + Magnesium [cytosol] + Phosphate [cytosol]. Magnesium (Mg+2) ABC transporter (ubtake, periplasm) (EC 3.6.3.2), encoded by WP_075693065.1.
- Ammonium [periplasm] <-> Ammonium [cytosol]. Ammonia reversible transport (periplasm), spontaneous (no gene).
- Nitrite [cytosol] + Nitrate [periplasm] -> Nitrate [cytosol] + Nitrite [periplasm]. Nitrate transport in via nitrite antiport (periplasm), encoded by WP_075692152.1.
- Nitric oxide [periplasm] <-> Nitric oxide [cytosol]. NO transport (diffusion), spontaneous (no gene).
- O2 [periplasm] <-> O2 [cytosol]. O2 transport via diffusion (periplasm), spontaneous (no gene).
- H+ [periplasm] + Salmochelin-S4 [periplasm] -> H+ [cytosol] + Salmochelin-S4 [extracellular space]. Salmochelin S4 transport secretion periplasm, no gene assigned.
- ATP [cytosol] + Cadmium [cytosol] + H2O [cytosol] -> ADP [cytosol] + H+ [cytosol] + Phosphate [cytosol] + Cadmium [periplasm]. Cadmium (Cd+2) ABC transporter (periplasm) (EC 3.6.3.46), encoded by WP_075692614.1.
- Cadmium [periplasm] -> Cadmium [cytosol]. Cadmium (+2) transport in via permease (no H+), no gene assigned.
- Cadmium [cytosol] + H+ [periplasm] -> H+ [cytosol] + Cadmium [periplasm]. Cadmium (Cd+2) transport out via proton antiport (periplasm), encoded by WP_075690974.1 or WP_084210346.1.
- ATP [cytosol] + Co2+ [cytosol] + H2O [cytosol] -> ADP [cytosol] + H+ [cytosol] + Phosphate [cytosol] + Co2+ [periplasm]. Cobalt (Co+2) ABC transporter (periplasm), encoded by WP_075692614.1.
- ATP [cytosol] + H2O [cytosol] + Co2+ [periplasm] -> ADP [cytosol] + Co2+ [cytosol] + H+ [cytosol] + Phosphate [cytosol]. Cobalt II transport via ABC system periplasm I, no gene assigned.
- Co2+ [cytosol] + H+ [periplasm] -> H+ [cytosol] + Co2+ [periplasm]. Cobalt (Co+2) transport out via proton antiport (periplasm), encoded by WP_075690974.1 or WP_084210346.1.
- Co2+ [periplasm] -> Co2+ [cytosol]. Cobalt transport in via permease (no H+), no gene assigned.
- ATP [cytosol] + Cu2+ [cytosol] + H2O [cytosol] -> ADP [cytosol] + H+ [cytosol] + Phosphate [cytosol] + Cu2+ [periplasm]. Copper (Cu+2) ABC transporter (periplasm) (EC 3.6.3.4), encoded by WP_075692614.1.
- Cu2+ [periplasm] -> Cu2+ [cytosol]. Copper transport in via permease (no H+), no gene assigned.
- ATP [cytosol] + H2O [cytosol] + Fe2+ [periplasm] -> ADP [cytosol] + Fe2+ [cytosol] + H+ [cytosol] + Phosphate [cytosol]. Iron (II) transport via ABC system (periplasm), encoded by WP_075691481.1.
- Fe2+ [cytosol] + H+ [periplasm] -> H+ [cytosol] + Fe2+ [periplasm]. Iron (Fe+2) transport out via proton antiport (periplasm), encoded by WP_075690974.1.
- 4 Fe2+ + 4 H+ + O2 -> 4 Fe3+ + 2 H2O in the periplasm. Ferroxidase (EC 1.16.3.1), no gene assigned.
- H+ [periplasm] + Potassium [periplasm] -> H+ [cytosol] + Potassium [cytosol]. Potassium transport in via proton symport (periplasm), encoded by WP_075691403.1.
- Potassium [cytosol] + H+ [periplasm] -> H+ [cytosol] + Potassium [periplasm]. Potassium transport out via proton antiport (periplasm), encoded by WP_075692528.1.
- Mn2+ [cytosol] + H+ [periplasm] -> H+ [cytosol] + Mn2+ [periplasm]. Manganese (Mn+2) transport out via proton antiport (periplasm), encoded by WP_075690974.1 or WP_084210346.1.
- Mn2+ [periplasm] -> Mn2+ [cytosol]. Manganese transport in via permease (no H+), no gene assigned.
- ATP [cytosol] + H2O [cytosol] + Nickel [cytosol] -> ADP [cytosol] + H+ [cytosol] + Phosphate [cytosol] + Nickel [periplasm]. Nickle (Ni+2) ABC transporter (periplasm) (EC 3.6.3.24), encoded by WP_075692614.1.
- Nickel [periplasm] -> Nickel [cytosol]. Nickel (+2) transport in via permease (no H+), no gene assigned.
- Nickel [cytosol] + H+ [periplasm] -> H+ [cytosol] + Nickel [periplasm]. Nickle (Ni+2) transport out via proton antiport (periplasm), encoded by WP_075690974.1 or WP_084210346.1.
- ATP [cytosol] + H2O [cytosol] + Zinc [cytosol] -> ADP [cytosol] + H+ [cytosol] + Phosphate [cytosol] + Zinc [periplasm]. Zinc (Zn+2) ABC transporter, efflux (periplasm) (EC 3.6.3.5), encoded by WP_075692614.1.
- Zinc [periplasm] -> Zinc [cytosol]. Zinc transport in via permease (no H+), no gene assigned.
- Zinc [cytosol] + H+ [periplasm] -> H+ [cytosol] + Zinc [periplasm]. Zinc (Zn+2) transport out via proton antiport (periplasm), encoded by WP_075690974.1 or WP_084210346.1.

Subsystem: Inorganic Ion Transport and Metabolism